Pathway: mitogen activated protein kinase signaling pathway
Species: Chlorocebus sabaeus
Database: Rat Genome Database Pathway Ontology annotations
Description: The mitogen-activated protein kinase pathway groups several serine/threonine protein kinase mediated cascades in response to a number of extracellular stimuli. A characteristic feature of these cascades is the presence of at least three kinases in series leading to the activation of a multifunctional MAP kinase.
Identifier: PW:0000007
Parent terms: is a signaling pathway; is a serine/threonine-specific kinase mediated signaling pathway
Child terms with annotated genes: the extracellular signal-regulated Raf/Mek/Erk signaling pathway (30); stress-regulated MAPK signaling pathway (69); altered mitogen activated protein kinase pathway (6); Erk5 MAPK signaling pathway (6)
Evidence codes: ISO sequence orthology

Genes annotated directly (4):
- ERBB2 (erb-b2 receptor tyrosine kinase 2): ISO PMID:16168116
- PAK1 (p21 (RAC1) activated kinase 1): ISO PMID:9779826
- SHC1 (SHC adaptor protein 1): ISO PMID:12837289
- TSC2 (TSC complex subunit 2): ISO PMID:14612383

Further genes annotated to more specific terms (96):
ADM ARAF ATM BNIP2 BRAF CALM1 CALM2 CALM3 CAMK2B CCM2 CDC42 CDON DLK1 DUSP1 DUSP10 DUSP16 DUSP19 DUSP6 DUSP8 DUSP9 GADD45A GADD45B GADD45G GPER1 HRAS
IRF1 KRAS KSR1 KSR2 MAP2K1 MAP2K2 MAP2K3 MAP2K4 MAP2K5 MAP2K6 MAP2K7 MAP3K1 MAP3K10 MAP3K11 MAP3K12 MAP3K13 MAP3K2 MAP3K20 MAP3K21 MAP3K3 MAP3K4 MAP3K5 MAP3K6 MAP3K7 MAP3K8
MAP3K9 MAPK1 MAPK10 MAPK11 MAPK12 MAPK13 MAPK14 MAPK3 MAPK7 MAPK8 MAPK8IP1 MAPK8IP2 MAPK8IP3 MAPK9 MAPKAPK2 MAPKAPK3 MAPKAPK5 MKNK1 MKNK2 NRAS PEBP1 PPM1D PRKCD PTK2B RAC1
RAF1 RAPGEF1 RPS6KA1 RPS6KA2 RPS6KA3 RPS6KA4 RPS6KA5 RPS6KA6 S1PR1 SH2D2A SMAD1 SPAG9 TAB1 TAB2 TAOK1 TAOK2 TAOK3 TRAF2 TRAF6 TXN WNK1
